Heme O biosynthesis in Novosphingobium guangzhouense

Class: Porphyrin-containing compound metabolism. Proteins placed by automatic annotation (unreviewed entries).

Sub-pathway: heme O from protoheme
Step 1 of 1: heme o synthase (EC 2.5.1.141). Genes: ctaB (A8V01_18920, A0A2K2G0Z8)
  heme b + (2E,6E)-farnesyl diphosphate + H2O = Fe(II)-heme o + diphosphate [RHEA:28070]
